One subsystem of EMBL GEMs Nitratireductor aquibiodomus NL21 JCM 21793, a genome-scale metabolic model of Nitratireductor aquibiodomus NL21 JCM 21793: 3 reactions and 4 genes.
The model file names no subsystems; reactions are grouped by the subsystem or pathway that their identifiers have in BiGG, VMH, KEGG or MetaCyc, so a group may be only a fragment of its pathway.

- Betaine aldehyde + H2O + NAD+ => Glycine betaine + 2 H+ + NADH in the cytosol. Betaine-aldehyde dehydrogenase (EC 1.2.1.8), encoded by WP_025030617.1 or WP_025031323.1.
- Glycine + H+ + Lipoylprotein => CO2 + S Aminomethyldihydrolipoylprotein in the cytosol. Glycine-cleavage complex (EC 1.4.4.2), encoded by WP_025030423.1.
- L-Serine => H+ + Pyruvate + Ammonia in the cytosol. SER AL (EC 4.3.1.19), encoded by WP_025029758.1.

Subsystem: Glycine, serine and threonine metabolism